# Vesicle trafficking > post-Golgi trafficking

Organism: Cardamine hirsuta
Source: MapMan bin assignment (PLAZA 5.0)

Vesicle trafficking > post-Golgi trafficking > clathrin coated vesicle (CCV) machinery (59):
CARHR026320, CARHR037430, CARHR116020, CARHR093630, CARHR181810, CARHR022010, CARHR052880, CARHR104050, CARHR165530, CARHR015450, CARHR021980, CARHR091480, CARHR038730, CARHR054920, CARHR010920, CARHR010390, CARHR159380, CARHR144150, CARHR244830, CARHR029670, CARHR201730, CARHR110250, CARHR218090, CARHR151250, CARHR085720,
CARHR002390, CARHR082840, CARHR283780, CARHR160410, CARHR004450, CARHR107540, CARHR095390, CARHR068420, CARHR161520, CARHR075150, CARHR060780, CARHR270990, CARHR255190, CARHR024300, CARHR111460, CARHR190820, CARHR243730, CARHR174880, CARHR233450, CARHR031030, CARHR051770, CARHR068660, CARHR021200, CARHR015900, CARHR160100,
CARHR111430, CARHR240180, CARHR144530, CARHR250950, CARHR135000, CARHR188770, CARHR090140, CARHR271250, CARHR015200

Vesicle trafficking > post-Golgi trafficking > coat protein recruiting (37):
CARHR227740, CARHR171250, CARHR063650, CARHR196120, CARHR051880, CARHR052550, CARHR132060, CARHR092990, CARHR011090, CARHR077140, CARHR294510, CARHR012390, CARHR174750, CARHR129370, CARHR198650, CARHR082680, CARHR293970, CARHR064710, CARHR000390, CARHR023910, CARHR014350, CARHR252220, CARHR172630, CARHR153370, CARHR262830,
CARHR243700, CARHR224610, CARHR163600, CARHR105690, CARHR010800, CARHR142560, CARHR098890, CARHR239620, CARHR200140, CARHR267620, CARHR275780, CARHR008610

Vesicle trafficking > post-Golgi trafficking > vacuolar protein sorting (16):
- CARHR030390
- CARHR034430
- CARHR035290
- CARHR064800
- CARHR100920
- CARHR109050
- CARHR110640
- CARHR123610
- CARHR129110
- CARHR162720
- CARHR226950
- CARHR260430
- CARHR281580
- CARHR286430
- CARHR286440
- CARHR289400

Vesicle trafficking > post-Golgi trafficking > vesicle tethering (145):
- CARHR103040
- CARHR093830
- CARHR246810
- CARHR134030
- CARHR212000
- CARHR174210
- CARHR008020
- CARHR076430
- CARHR139830
- CARHR000200
- CARHR292060
- CARHR240090
- CARHR202250
- CARHR009600
- CARHR155410
- CARHR028030
- CARHR035660
- CARHR249530
- CARHR226440
- CARHR007150
- CARHR044820
- CARHR141460
- CARHR018300
- CARHR086740
- CARHR006010
- CARHR293780
- CARHR091260
- CARHR138200
- CARHR124210
- CARHR281820
- CARHR179960
- CARHR017430
- CARHR148900
- CARHR091060
- CARHR001270
- CARHR073550
- CARHR204070
- CARHR166260
- CARHR165040
- CARHR169960
- CARHR173830
- CARHR279220
- CARHR132590
- CARHR235220
- CARHR265580
- CARHR093230
- CARHR135460
- CARHR281730
- CARHR120590
- CARHR260650
- CARHR138580
- CARHR128030
- CARHR018770
- CARHR164840
- CARHR132970
- CARHR236330
- CARHR110390
- CARHR223730
- CARHR066700
- CARHR268110
- CARHR023100
- CARHR226290
- CARHR082050
- CARHR219520
- CARHR023210
- CARHR018760
- CARHR203840
- CARHR274540
- CARHR113510
- CARHR143590
- CARHR244230
- CARHR249640
- CARHR089850
- CARHR085930
- CARHR203040
- CARHR040180
- CARHR262670
- CARHR084420
- CARHR003590
- CARHR121340
- CARHR164820
- CARHR026530
- CARHR244970
- CARHR008690
- CARHR273420
- CARHR109700
- CARHR207210
- CARHR209820
- CARHR223740
- CARHR246880
- CARHR225650
- CARHR176230
- CARHR110990
- CARHR132300
- CARHR234750
- CARHR045340
- CARHR197030
- CARHR158290
- CARHR212620
- CARHR094230
- CARHR184300
- CARHR211320
- CARHR039290
- CARHR154420
- CARHR040530
- CARHR237870
- CARHR084410
- CARHR125310
- CARHR269630
- CARHR081090
- CARHR139260
- CARHR012770
- CARHR267710
- CARHR225260
- CARHR082620
- CARHR170250
- CARHR231880
- CARHR088450
- CARHR266700
- CARHR016520
- CARHR189030
- CARHR237510
- CARHR207850
- CARHR095280
- CARHR042390
- CARHR197380
- CARHR224230
- CARHR163540
- CARHR105710
- CARHR206040
- CARHR209830
- CARHR090020
- CARHR242680
- CARHR174160
- CARHR143350
- CARHR183160
- CARHR177440
- CARHR032860
- CARHR005340
- CARHR111830
- CARHR112920
- CARHR246690
- CARHR285390
- CARHR018780
- CARHR271000

Vesicle trafficking > post-Golgi trafficking > target membrane fusion (69):
- CARHR004130
- CARHR004140
- CARHR008460
- CARHR011480
- CARHR012210
- CARHR014260
- CARHR016400
- CARHR016700
- CARHR016710
- CARHR025290
- CARHR026670
- CARHR027980
- CARHR028280
- CARHR031650
- CARHR032910
- CARHR037870
- CARHR041910
- CARHR051320
- CARHR056200
- CARHR070630
- CARHR073320
- CARHR077870
- CARHR080160
- CARHR084170
- CARHR086370
- CARHR092760
- CARHR100410
- CARHR100450
- CARHR108860
- CARHR116180
- CARHR126540
- CARHR127110
- CARHR129350
- CARHR131380
- CARHR140420
- CARHR150610
- CARHR152300
- CARHR162170
- CARHR164230
- CARHR166340
- CARHR168540
- CARHR171790
- CARHR174590
- CARHR186560
- CARHR191170
- CARHR196330
- CARHR202150
- CARHR205100
- CARHR205320
- CARHR207510
- CARHR207690
- CARHR220670
- CARHR224450
- CARHR228460
- CARHR240080
- CARHR243900
- CARHR248830
- CARHR250410
- CARHR251760
- CARHR252620
- CARHR256650
- CARHR257860
- CARHR260340
- CARHR262820
- CARHR265240
- CARHR265980
- CARHR271870
- CARHR274960
- CARHR290270

Identifier: 22.3
Parent bin: Vesicle trafficking
Child terms with annotated genes: Vesicle trafficking > post-Golgi trafficking > clathrin coated vesicle (CCV) machinery (59); Vesicle trafficking > post-Golgi trafficking > coat protein recruiting (37); Vesicle trafficking > post-Golgi trafficking > vacuolar protein sorting (16); Vesicle trafficking > post-Golgi trafficking > vesicle tethering (145); Vesicle trafficking > post-Golgi trafficking > target membrane fusion (69)
